Organism: Secale cereale
Source: MapMan bin assignment (PLAZA 5.0)

Genes assigned to this bin (7):
GWHGASIY011696, GWHGASIY033126, GWHGASIY043668, GWHGASIY020907, GWHGASIY013238, GWHGASIY033164, GWHGASIY033166

MapMan bin: Amino acid metabolism > biosynthesis > shikimate family > shikimate pathway > shikimate kinase
Identifier: 4.1.5.1.4
Parent bin: Amino acid metabolism > biosynthesis > shikimate family > shikimate pathway
